Pathway: RNA polymerase - Oceanobacillus kimchii
KEGG pathway okm03020
Organism: Oceanobacillus kimchii (Prokaryotes > Bacteria > Bacilli > Oceanobacillus)
Derived from the reference map by orthology, which does not show that the pathway is active here.
Only part of this genome's gene assignments is listed here.
Class: Genetic Information Processing > Transcription

[Genes]
- rpoB (ACN6MR_18905): DNA-directed RNA polymerase subunit beta [K03043; EC 2.7.7.6]
- rpoC (ACN6MR_18910): DNA-directed RNA polymerase subunit beta' [K03046; EC 2.7.7.6]
- rpoE (ACN6MR_15525): DNA-directed RNA polymerase subunit delta [K03048]
- rpoZ (ACN6MR_07440): DNA-directed RNA polymerase subunit omega [K03060; EC 2.7.7.6]
